One subsystem of AGORA2 Fusobacterium varium ATCC 27725, a genome-scale metabolic model of Fusobacterium varium ATCC 27725, version 2.01: 6 reactions and 8 genes.

1. D-Fructose 1-Phosphate D-Glyceraldehyde-3-Phosphate-Lyase, EC 4.1.2.13
   D-Fructose 1-phosphate <-> Dihydroxyacetone phosphate + D-Glyceraldehyde  (cytosol)
   Genes: 469618.3.peg.1069 or 469618.3.peg.1896 or 469618.3.peg.339

2. L-fuculose 1-phosphate aldolase, EC 4.1.2.17
   L-Fuculose 1-phosphate <-> Dihydroxyacetone phosphate + (S)-lactaldehyde  (cytosol)
   Genes: 469618.3.peg.793

3. L-fucose isomerase, EC 5.3.1.25
   L-fucose <-> L-fuculose  (cytosol)
   Genes: 469618.3.peg.792

4. L-fuculokinase, EC 2.7.1.51
   ATP + L-fuculose -> ADP + L-Fuculose 1-phosphate + proton  (cytosol)
   Genes: 469618.3.peg.791

5. Hexokinase (D-Fructose:ATP), EC 2.7.1.1, 2.7.1.4
   ATP + D-Fructose -> ADP + D-Fructose 6-phosphate + proton  (cytosol)
   Genes: 469618.3.peg.574

6. Mannose-6-Phosphate Isomerase, EC 5.3.1.8
   D-Mannose 6-phosphate <-> D-Fructose 6-phosphate  (cytosol)
   Genes: 469618.3.peg.2000

Genes: 469618.3.peg.1069, 469618.3.peg.1896, 469618.3.peg.339, 469618.3.peg.792, 469618.3.peg.791, 469618.3.peg.793, 469618.3.peg.574, 469618.3.peg.2000

Subsystem: Fructose and mannose metabolism